L-homocysteine biosynthesis in Catalinimonas alkaloidigena

Class: Amino-acid biosynthesis. Proteins placed by automatic annotation (unreviewed entries).

Sub-pathway: L-homocysteine from S-adenosyl-L-homocysteine
Step 1 of 1: adenosylhomocysteinase (EC 3.13.2.1). Genes: ahcY (SAMN05421823_107204, A0A1G9LYR7)
  S-adenosyl-L-homocysteine + H2O = L-homocysteine + adenosine [RHEA:21708]
